D-alanine biosynthesis in Oceanospirillum sediminis

Class: Amino-acid biosynthesis. Proteins placed by automatic annotation (unreviewed entries).

Sub-pathway: D-alanine from L-alanine
Step 1 of 1: alanine racemase (EC 5.1.1.1). Genes: alr (H4O21_17885, A0A839IVR3)
  L-alanine = D-alanine [RHEA:20249]
